Organism: Sequoiadendron giganteum
Source: MapMan bin assignment (PLAZA 5.0)

Genes assigned to this bin (1):
- SEGI_32823

MapMan bin: Cell cycle organisation > DNA replication > telomere replication > telomere integrity maintenance complex > component TEN1
Identifier: 13.2.5.2.2
Parent bin: Cell cycle organisation > DNA replication > telomere replication > telomere integrity maintenance complex
